A KEGG organism pathway
Organism: Methylorubrum extorquens DM4 (Prokaryotes > Bacteria > Alphaproteobacteria > Methylorubrum)
Derived from the reference map by orthology, which does not show that the pathway is active here.

Genes
- rocF (METDI0516): arginase (arginine amidinase) [K01476; EC 3.5.3.1]
- METDI1141: ornithine decarboxylase [K01581; EC 4.1.1.17]
- METDI2810: putative ornithine/diaminopimelate PLP-dependent decarboxylase [K01581; EC 4.1.1.17]
- petA (METDI3272): Ubiquinol-cytochrome c reductase complex, iron-sulfur subunit (Rieske iron-sulfur protein) [K00411; EC 7.1.1.8]

This pathway is Efferocytosis - Methylorubrum extorquens DM4.
KEGG pathway mdi04148
Class: Cellular Processes > Transport and catabolism
